One subsystem of 1288410.14 (emmamglass/ProbioticsAndWomensHealth), a genome-scale metabolic model of Pseudomonas guariconensis: 7 reactions and 9 genes.
The model file names no subsystems; reactions are grouped by the subsystem or pathway that their identifiers have in BiGG, VMH, KEGG or MetaCyc, so a group may be only a fragment of its pathway.
Identifiers like kfv:AS188_04625 are KEGG genes, often of other species, which seem to stand in for this genome's matching genes.

1. L-lysine 6-monooxygenase (NADPH), EC 1.14.13.59
   L-Lysine + NADPH + O2 → H2O + NADP + N6-Hydroxy-L-lysine  (cytosol)
   Genes: kfv:AS188_04625

2. Acetyl-CoA:N6-hydroxy-L-lysine 6-acetyltransferase, EC 2.3.1.102
   N6-Hydroxy-L-lysine + Acetyl-CoA → N6-Acetyl-N6-hydroxylysine + CoA  (cytosol)
   Genes: psv:PVLB_16510

3. L-Pipecolate:NADP+ 2-oxidoreductase, EC 1.5.1.1, 1.5.1.21
   L-Pipecolate + NADP ⇌ delta1-Piperideine-2-carboxylate + NADPH + H+  (cytosol)
   Genes: psec:CCOS191_2401 or ppro:PPC_1470

4. 4-Trimethylammoniobutanoate,2-oxoglutarate:oxygen oxidoreductase (3-hydroxylating), EC 1.14.11.1
   gamma-butyrobetaine + O2 + 2-Oxoglutarate → D-Carnitine + CO2 + Succinate  (cytosol)
   Genes: kau:B6264_04180

5. 5-Aminopentanoate:2-oxoglutarate aminotransferase, EC 2.6.1.48
   5-Aminopentanoate + 2-Oxoglutarate ⇌ 5-Oxopentanoate + L-Glutamate  (cytosol)
   Genes: ppg:PputGB1_0238

6. glutarate-semialdehyde:NAD+ oxidoreductase, EC 1.2.1.20
   5-Oxopentanoate + H2O + NAD ⇌ Glutarate + NADH + 2 H+  (cytosol)
   Genes: pmos:O165_022195 or palk:PSAKL28_33300

7. Crotonyl-Coa Reductase (Nad+), EC 1.3.1.44, 1.3.8.1
   NAD + Butyryl-CoA ⇌ NADH + H+ + Crotonyl-CoA  (cytosol)
   Genes: ppuh:B479_22445

Genes: psv:PVLB_16510, kfv:AS188_04625, pmos:O165_022195, palk:PSAKL28_33300, psec:CCOS191_2401, ppro:PPC_1470, kau:B6264_04180, ppg:PputGB1_0238, ppuh:B479_22445

Subsystem: Lysine degradation